Organism: Hordeum vulgare
Source: MapMan bin assignment (PLAZA 5.0)

Genes assigned to this bin (3):
- Horvu_MOREX_5H01G210500
- Horvu_MOREX_5H01G349600
- Horvu_MOREX_5H01G672000

MapMan bin: Lipid metabolism > fatty acid biosynthesis > acetyl-CoA generation > plastidial pyruvate dehydrogenase complex > dihydrolipoamide acetyltransferase component E2
Identifier: 5.1.2.2.2
Parent bin: Lipid metabolism > fatty acid biosynthesis > acetyl-CoA generation > plastidial pyruvate dehydrogenase complex
